# Selenocompound metabolism - Streptomyces olivoreticuli
KEGG pathway sov00450
Organism: Streptomyces olivoreticuli (Prokaryotes > Bacteria > Actinomycetota > Streptomyces)
Projected from a reference pathway through KEGG orthologs, so not all of it need apply to this organism.
Class: Metabolism > Metabolism of other amino acids

Reactions:
* L-Selenocysteine => L-Alanine + Hydrogen selenide. L-Selenocysteine + Reduced acceptor <=> Hydrogen selenide + L-Alanine + Acceptor (R03599, EC 4.4.1.16). Catalysed by cysteine desulfurase / selenocysteine lyase: QZH56_27715, QZH56_33960.
* Selenate => Adenylyl selenate. ATP + Selenate <=> Diphosphate + Adenylyl selenate (R04929, EC 2.7.7.4). Catalysed by sulfate adenylyltransferase subunit 1: QZH56_06430, QZH56_15265; sulfate adenylyltransferase subunit 2: cysD (QZH56_06425), cysD (QZH56_15270).
* Se-Methyl-L-selenocysteine => Methaneselenol. Se-Methyl-L-selenocysteine + H2O <=> Pyruvate + Ammonia + Methaneselenol (R09366, EC 4.4.1.1). Catalysed by cystathionine gamma-lyase: QZH56_17520.
* L-Selenocysteine => L-Selenocystathionine. O-Phosphorylhomoserine + L-Selenocysteine <=> L-Selenocystathionine + Orthophosphate (R04944, EC 2.5.1.48). Catalysed by cystathionine gamma-synthase: QZH56_11695.
* L-Selenocystathionine => Selenohomocysteine. L-Selenocystathionine + H2O <=> Selenohomocysteine + Ammonia + Pyruvate (R04941, EC 4.4.1.13). Catalysed by cysteine-S-conjugate beta-lyase: QZH56_32665.
* Selenohomocysteine => L-Selenomethionine. Selenohomocysteine + 5-Methyltetrahydropteroyltri-L-glutamate <=> L-Selenomethionine + Tetrahydropteroyltri-L-glutamate (R09365, EC 2.1.1.13, 2.1.1.14). Catalysed by 5-methyltetrahydrofolate--homocysteine methyltransferase: metH (QZH56_29005); 5-methyltetrahydropteroyltriglutamate--homocysteine methyltransferase: metE (QZH56_29215).
* L-Selenomethionine => Methaneselenol. L-Selenomethionine + H2O <=> Methaneselenol + Ammonia + 2-Oxobutanoate (R04770, EC 4.4.1.1). Catalysed by cystathionine gamma-lyase: QZH56_17520.
* L-Selenomethionine => Selenomethionyl-tRNA(Met). ATP + L-Selenomethionine + tRNA(Met) <=> AMP + Diphosphate + Selenomethionyl-tRNA(Met) (R04773, EC 6.1.1.10). Catalysed by methionyl-tRNA synthetase: metG (QZH56_18470).
* L-Selenocysteine => L-Selenocystathionine. O-Succinyl-L-homoserine + L-Selenocysteine <=> L-Selenocystathionine + Succinate (R04946, EC 2.5.1.48). Catalysed by cystathionine gamma-synthase: QZH56_11695.
* Selenite => Hydrogen selenide. Hydrogen selenide + 3 NADP+ + 3 H2O <=> Selenite + 3 NADPH + 5 H+ (R03596, EC 1.8.1.9). Catalysed by thioredoxin reductase (NADPH): trxB (QZH56_17705).
* Methylselenic acid => Methaneselenol. 2 NADPH + 2 H+ + Methylselenic acid <=> 2 NADP+ + 2 H2O + Methaneselenol (R09372, EC 1.8.1.9). Catalysed by thioredoxin reductase (NADPH): trxB.
